EMBL GEMs Acholeplasma laidlawii PG 8A: Central Metabolism
Organism: Acholeplasma laidlawii PG 8A
3 reactions and 1 gene.
The model file names no subsystems; reactions are grouped by the subsystem or pathway that their identifiers have in BiGG, VMH, KEGG or MetaCyc, so a group may be only a fragment of its pathway.

reaction | equation | compartment | EC | gene rule | PMID
Isobutyryl-CoA mutase | Butanoyl-CoA <=> Isobutyryl-CoA | cytosol | 5.4.99.13 | - | -
3-oxoacid CoA-transferase (Succinyl-CoA: acetoacetate) | Acetoacetate + Succinyl-CoA => Acetoacetyl-CoA + Succinate | cytosol | 2.8.3.5 | WP_012242455.1 | -
Pyruvate synthase | CoA + Pyruvate + Ferredoxin (oxidized form 4:2) => Acetyl-CoA + CO2 + H+ + Ferredoxin (reduced form 4:2) | cytosol | - | - | -